Pyruvate metabolism in Leishmania donovani
Subsystem of Path2Models BMID000000142254, a genome-scale metabolic model of Leishmania donovani. It holds 23 reactions and 31 genes.
The model assigns no subsystems; reactions are grouped by the KEGG pathway of their KEGG reaction, so a group may be only a fragment of its pathway. Arrows are two-way because the pipeline did not curate directions.

1. Succinate:ubiquinone oxidoreductase (MNXR35686_i), EC 1.3.5.1
   succinate(2-) + Ubiquinone <=> Ubiquinol + fumarate(2-)  (intracellular)
   Genes: LDBPK_241700

2. (S)-malate hydro-lyase (fumarate-forming) (MNXR2338_i), EC 4.2.1.2
   H2O + fumarate(2-) <=> (S)-malate  (intracellular)
   Genes: LDBPK_240310 or LDBPK_292080

3. (S)-malate:NAD+ oxidoreductase (MNXR3464_i), EC 1.1.1.299, 1.1.1.37, 1.1.1.38
   H(+) + NADH(2-) + oxaloacetate <=> NAD(+) + (S)-malate  (intracellular)
   Genes: LDBPK_190710 or LDBPK_340140 or LDBPK_340150 or LDBPK_340160 or LDBPK_340170

4. (S)-malate:NAD+ oxidoreductase (decarboxylating) (MNXR3470_i), EC 1.1.1.38, 1.1.1.39, 1.1.1.40, 4.1.1.3
   NAD(+) + (S)-malate <=> NADH(2-) + CO(2) + pyruvate  (intracellular)
   Genes: LDBPK_240790

5. pyruvate:thiamin diphosphate acetaldehydetransferase (decarboxylating) (MNXR59103_i), EC 1.2.4.1, 2.2.1.6, 4.1.1.1
   H(+) + H(+) + pyruvate + Thiamine diphosphate <=> CO(2) + 2-Hydroxyethyl-ThPP  (intracellular)
   Genes: LDBPK_181360 or LDBPK_251790 or LDBPK_210610 or LDBPK_291950 or LDBPK_312710 or LDBPK_312720 or LDBPK_323510 or LDBPK_362790

6. R03270 (MNXR59470_i), EC 1.2.4.1
   H(+) + [Dihydrolipoyllysine-residue acetyltransferase] S-acetyldihydrolipoyllysine + Thiamine diphosphate <=> 2-Hydroxyethyl-ThPP + Enzyme N6-(lipoyl)lysine  (intracellular)
   Genes: LDBPK_181360 or LDBPK_251790 or LDBPK_210610 or LDBPK_291950 or LDBPK_312710 or LDBPK_312720 or LDBPK_323510 or LDBPK_362790

7. enzyme N6-(dihydrolipoyl)lysine:NAD+ oxidoreductase (MNXR60456_i), EC 1.8.1.4
   H(+) + NADH(2-) + Enzyme N6-(lipoyl)lysine <=> dihydrolipoylprotein + NAD(+)  (intracellular)
   Genes: LDBPK_291950 or LDBPK_312710 or LDBPK_312720 or LDBPK_323510 or LDBPK_270740 or LDBPK_282600 or LDBPK_363630 or LDBPK_050180 or LDBPK_211670 or LDBPK_350050 or LDBPK_181360 or LDBPK_210610 or LDBPK_251790 or LDBPK_362790

8. acetyl-CoA:enzyme N6-(dihydrolipoyl)lysine S-acetyltransferase (MNXR15075_i), EC 2.3.1.12
   dihydrolipoylprotein + acetyl-CoA(4-) <=> CoA + [Dihydrolipoyllysine-residue acetyltransferase] S-acetyldihydrolipoyllysine  (intracellular)
   Genes: LDBPK_210610 or LDBPK_362790 or LDBPK_181360 or LDBPK_251790 or LDBPK_291950 or LDBPK_312710 or LDBPK_312720 or LDBPK_323510

9. ATP:oxaloacetate carboxy-lyase (transphosphorylating;phosphoenolpyruvate-forming) (MNXR4383_i), EC 4.1.1.49
   CO(2) + ADP + phosphoenolpyruvate <=> ATP + oxaloacetate  (intracellular)
   Genes: LDBPK_072500

10. phosphate:oxaloacetate carboxy-lyase (adding phosphate;phosphoenolpyruvate-forming) (MNXR4381_i), EC 4.1.1.31
   H(+) + oxaloacetate + phosphate <=> CO(2) + H2O + phosphoenolpyruvate  (intracellular)
   Genes: LDBPK_072500

11. pyruvate:ferredoxin 2-oxidoreductase (CoA-acetylating) (MNXR56605_i), EC 1.2.7.-, 1.2.7.1
   H(+) + CO(2) + reduced ferredoxin + acetyl-CoA(4-) <=> CoA + oxidized ferredoxin + pyruvate  (intracellular)
   Genes: LDBPK_181360 or LDBPK_210610 or LDBPK_251790 or LDBPK_291950 or LDBPK_312710 or LDBPK_312720 or LDBPK_323510 or LDBPK_362790

12. ATP:pyruvate 2-O-phosphotransferase (MNXR4545_i), EC 2.7.1.40
   pyruvate + ATP <=> H(+) + ADP + phosphoenolpyruvate  (intracellular)
   Genes: LDBPK_055450 or LDBPK_323110 or LDBPK_353910

13. ATP:pyruvate,phosphate phosphotransferase (MNXR4389_i), EC 2.7.9.1
   pyruvate + ATP + phosphate <=> H(+) + diphosphate(3-) + AMP + phosphoenolpyruvate  (intracellular)
   Genes: LDBPK_111000

14. NTP:pyruvate O2-phosphotransferase (MNXR15015_i), EC 2.7.1.40
   pyruvate + ribonucleoside triphosphate <=> ribonucleoside diphosphate + phosphoenolpyruvate  (intracellular)
   Genes: LDBPK_055450

15. GTP:oxaloacetate carboxy-lyase (adding GTP;phosphoenolpyruvate-forming) (MNXR55831_i), EC 4.1.1.32
   H(+) + oxaloacetate + GTP <=> CO(2) + GDP(2-) + phosphoenolpyruvate  (intracellular)
   Genes: LDBPK_072500

16. ITP:oxaloacetate carboxy-lyase (adding ITP; phosphoenolpyruvate-forming) (MNXR57656_i), EC 4.1.1.32, 4.1.1.49
   H(+) + CO(2) + phosphoenolpyruvate + IDP <=> ITP(3-) + oxaloacetate  (intracellular)
   Genes: LDBPK_072500

17. ATP:pyruvate,water phosphotransferase (MNXR4414_i), EC 2.7.9.2
   H2O + pyruvate + ATP <=> 2 H(+) + AMP + phosphoenolpyruvate + phosphate  (intracellular)
   Genes: LDBPK_055450

18. ATP:acetate adenylyltransferase (MNXR56306_i), EC 6.2.1.1
   H(+) + acetate + ATP <=> diphosphate(3-) + acetyl AMP  (intracellular)
   Genes: LDBPK_230580

19. acetyl adenylate:CoA acetyltransferase (MNXR56276_i), EC 6.2.1.1
   H(+) + AMP + acetyl-CoA(4-) <=> CoA + acetyl AMP  (intracellular)
   Genes: LDBPK_230580

20. Acetyl-CoA:formate C-acetyltransferase (MNXR4175_i), EC 1.97.1.4, 2.3.1.54
   CoA + pyruvate <=> acetyl-CoA(4-) + formate  (intracellular)
   Genes: LDBPK_181360 or LDBPK_210610 or LDBPK_251790 or LDBPK_291950 or LDBPK_312710 or LDBPK_312720 or LDBPK_323510 or LDBPK_362790

21. Acetyl-CoA:carbon-dioxide ligase (ADP-forming) (MNXR358_i), EC 6.4.1.2
   H(+) + malonyl-CoA(5-) + ADP + phosphate <=> acetyl-CoA(4-) + ATP + bicarbonate  (intracellular)
   Genes: LDBPK_313080

22. Acetate:CoA ligase (ADP-forming) (MNXR9724_i), EC 6.2.1.13
   CoA + acetate + ATP <=> acetyl-CoA(4-) + ADP + phosphate  (intracellular)
   Genes: LDBPK_230580

23. (R)-S-Lactoylglutathione methylglyoxal-lyase (isomerizing) (MNXR3231_i), EC 4.4.1.5
   methylglyoxal + glutathione <=> (R)-S-lactoylglutathionate(1-)  (intracellular)
   Genes: LDBPK_353060